Homologous recombination - Mycobacterium stomatepiae
KEGG pathway msto03440
Organism: Mycobacterium stomatepiae (Prokaryotes > Bacteria > Actinomycetota > Mycobacterium)
The steps and any description are KEGG's general ones. This genome's genes are matched to them by orthology.
Class: Genetic Information Processing > Replication and repair

Homologous recombination (HR) is essential for the accurate repair of DNA double-strand breaks (DSBs), potentially lethal lesions. HR takes place in the late S-G2 phase of the cell cycle and involves the generation of a single-stranded region of DNA, followed by strand invasion, formation of a Holliday junction, DNA synthesis using the intact strand as a template, branch migration and resolution. It is investigated that RecA/Rad51 family proteins play a central role. The breast cancer susceptibility protein Brca2 and the RecQ helicase BLM (Bloom syndrome mutated) are tumor suppressors that maintain genome integrity, at least in part, through HR.

[Genes]
- pnp (MSTO_16570): polyribonucleotide nucleotidyltransferase [K00962; EC 2.7.7.8]
- MSTO_14310: crossover junction endodeoxyribonuclease RuvC [K01159; EC 3.1.21.10]
- MSTO_38790: replicative DNA helicase [K02314; EC 5.6.2.3]
- dnaG (MSTO_57900): DNA primase [K02316; EC 2.7.7.101]
- MSTO_10780: DNA polymerase I [K02335; EC 2.7.7.7]
- dnaE1 (MSTO_11480): DNA polymerase III subunit alpha [K02337; EC 2.7.7.7]
- dnaN (MSTO_39650): DNA polymerase III subunit beta [K02338; EC 2.7.7.7]
- MSTO_57080: DNA polymerase III subunit delta [K02340; EC 2.7.7.7]
- MSTO_43840: DNA polymerase III subunit delta' [K02341; EC 2.7.7.7]
- MSTO_02070: DNA polymerase III subunit epsilon [K02342; EC 2.7.7.7]
- dnaQ (MSTO_42760): DNA polymerase III subunit epsilon [K02342; EC 2.7.7.7]
- MSTO_42590: DNA polymerase III subunit gamma/tau [K02343; EC 2.7.7.7]
- ruvA (MSTO_14300): Holliday junction ATP-dependent DNA helicase RuvA [K03550]
- ruvB (MSTO_14290): holliday junction DNA helicase RuvB [K03551; EC 5.6.2.4]
- recA (MSTO_16040): recombination protein RecA [K03553]
- recX (MSTO_16030): regulatory protein [K03565]
- recO (MSTO_57750): DNA repair protein RecO (recombination protein O) [K03584]
- recF (MSTO_39640): DNA replication and repair protein RecF [K03629]
- recN (MSTO_10060): DNA repair protein RecN (Recombination protein N) [K03631]
- recG (MSTO_18670): ATP-dependent DNA helicase RecG [K03655; EC 5.6.2.4]
- uvrD2 (MSTO_24820): ATP-dependent DNA helicase UvrD/PcrA/SRS2 [K03657; EC 5.6.2.4]
- MSTO_24870: ATP-dependent DNA helicase UvrD/PcrA/SRS2 [K03657; EC 5.6.2.4]
- uvrD1 (MSTO_49560): ATP-dependent DNA helicase UvrD/PcrA/SRS2 [K03657; EC 5.6.2.4]
- priA_2 (MSTO_13000): primosomal protein N' (replication factor Y) (superfamily II helicase) [K04066; EC 5.6.2.4]
- recR (MSTO_42710): recombination protein RecR [K06187]
